L-valine biosynthesis in Heliomicrobium gestii

Class: Amino-acid biosynthesis. Proteins placed by automatic annotation (unreviewed entries).

Sub-pathway: L-valine from pyruvate
Step 1 of 4: acetolactate synthase (EC 2.2.1.6). Genes: ilvB (GTO89_02755, A0A845L9L2), ilvB (GTO89_01805, A0A845LB73), ilvN (GTO89_01810, A0A845LFY8), ilvN (GTO89_02765, A0A845LGH1)
  2 pyruvate + H(+) = (2S)-2-acetolactate + CO2 [RHEA:25249]
Step 2 of 4: ketol-acid reductoisomerase (NADP(+)) (EC 1.1.1.86); ketol-acid reductoisomerase [NAD(P)(+)] (EC 1.1.1.383). Genes: ilvC (GTO89_02760, A0A845LBQ8)
  (2R)-2,3-dihydroxy-3-methylbutanoate + NADP(+) = (2S)-2-acetolactate + NADPH + H(+) [RHEA:22068]
  (2R,3R)-2,3-dihydroxy-3-methylpentanoate + NADP(+) = (S)-2-ethyl-2-hydroxy-3-oxobutanoate + NADPH + H(+) [RHEA:13493]
Step 3 of 4: dihydroxy-acid dehydratase (EC 4.2.1.9). Genes: ilvD (GTO89_02770, A0A845L5P8)
  (2R,3R)-2,3-dihydroxy-3-methylpentanoate = (S)-3-methyl-2-oxopentanoate + H2O [RHEA:27694]
  (2R)-2,3-dihydroxy-3-methylbutanoate = 3-methyl-2-oxobutanoate + H2O [RHEA:24809]
Step 4 of 4: branched-chain-amino-acid transaminase (EC 2.6.1.42). Genes: ilvE (GTO89_02775, A0A845L6V5)
  L-leucine + 2-oxoglutarate = 4-methyl-2-oxopentanoate + L-glutamate [RHEA:18321]
  L-valine + 2-oxoglutarate = 3-methyl-2-oxobutanoate + L-glutamate [RHEA:24813]
  L-isoleucine + 2-oxoglutarate = (S)-3-methyl-2-oxopentanoate + L-glutamate [RHEA:24801]
